Nutrient uptake > metal homeostasis > iron > iron storage > non-haem ferritin
Citrus clementina, MapMan bin assignment (PLAZA 5.0)

Identifier: 25.4.2.4.1
Parent bin: Nutrient uptake > metal homeostasis > iron > iron storage

Genes assigned to this bin (1):
- LOC18044751 (ferritin-3, chloroplastic)
